1-deoxy-D-xylulose 5-phosphate biosynthesis in Mammaliicoccus stepanovicii

Class: Metabolic intermediate biosynthesis. Proteins placed by automatic annotation (unreviewed entries).

Sub-pathway: 1-deoxy-D-xylulose 5-phosphate from D-glyceraldehyde 3-phosphate and pyruvate
Step 1 of 1: 1-deoxy-D-xylulose-5-phosphate synthase (EC 2.2.1.7). Genes: dxs (SAMEA4384403_01254, A0A239Z7A6)
  D-glyceraldehyde 3-phosphate + pyruvate + H(+) = 1-deoxy-D-xylulose 5-phosphate + CO2 [RHEA:12605]
